Pectin degradation in Chryseobacterium potabilaquae

Class: Glycan metabolism. Proteins placed by automatic annotation (unreviewed entries).

Sub-pathway: 2-dehydro-3-deoxy-D-gluconate from pectin
Step 1 of 5: pectinesterase (EC 3.1.1.11). Genes: pemA_1 (CHRY9293_00492, A0A6N4X072), pemA_2 (CHRY9293_00500, A0A6N4X5Q5)
  [(1->4)-alpha-D-galacturonosyl methyl ester](n) + n H2O = [(1->4)-alpha-D-galacturonosyl](n) + n methanol + n H(+) [RHEA:22380]
Step 4 of 5: 5-dehydro-4-deoxy-D-glucuronate isomerase (EC 5.3.1.17). Genes: kduI (CHRY9293_00489, A0A6N4X3V1)
  5-dehydro-4-deoxy-D-glucuronate = 3-deoxy-D-glycero-2,5-hexodiulosonate [RHEA:23896]
